L-phenylalanine biosynthesis in Corallococcus terminator

Class: Amino-acid biosynthesis. Proteins placed by automatic annotation (unreviewed entries).

Sub-pathway: phenylpyruvate from prephenate
Step 1 of 1: prephenate dehydratase (EC 4.2.1.51). Genes: D7V88_07745 (A0A3A8J8H5)
  prephenate + H(+) = 3-phenylpyruvate + CO2 + H2O [RHEA:21648]
Step 1 of 1: prephenate dehydratase (EC 4.2.1.51); chorismate mutase (EC 5.4.99.5). Genes: pheA (D7V88_07740, A0A3A8JNA6)
  prephenate + H(+) = 3-phenylpyruvate + CO2 + H2O [RHEA:21648]
  chorismate = prephenate [RHEA:13897]
